acetone degradation II (to acetoacetate)

Organism: Rhodobacter sphaeroides 2.4.1
Source: GCF_000012905Cyc 28.1 (computationally predicted pathway/genome database)

Reaction steps:
1. propan-2-ol + NADP+ => acetone + NADPH + H+ (EC 1.1.1.80; ISOPROPANOL-DEHYDROGENASE-NADP+-RXN)
   no enzyme is linked to this step in the database
2. acetone + CO2 + ATP + 2 H2O => acetoacetate + AMP + 2 phosphate + 3 H+ (EC 6.4.1.6; 6.4.1.6-RXN)
   enzyme: N-methylhydantoinase A/acetone carboxylase, beta subunit, encoded by RSP_3607

Genes (1): RSP_3607

Identifier: PWY-5533
Synonyms: isopropanol degradation; acetone degradation II (to acetoacetic acid)
Pathway class: Acetone Degradation
Evidence: computational
